# Predicted complex PPCS-SPRED2
Organism: Homo sapiens
Complex Portal accession: CPX-14270

Components:
- SPRED2 (Sprouty-related, EVH1 domain-containing protein 2, UniProt Q7Z698)
- PPCS (Phosphopantothenate--cysteine ligase, UniProt Q9HAB8)

hu.MAP: huMAP3_14737.1
Evidence: machine learning method evidence used in automatic assertion (ECO:0008004)